MapMan bin: Lipid metabolism > fatty acid biosynthesis > acetyl-CoA generation > plastidial pyruvate kinase
Species: Schrenkiella parvula
Database: MapMan bin assignment (PLAZA 5.0)
Identifier: 5.1.2.1
Parent bin: Lipid metabolism > fatty acid biosynthesis > acetyl-CoA generation

Genes assigned to this bin (3):
- Sp1g28460
- Sp3g20650
- Sp6g15100
